S-adenosyl-L-methionine cycle

Organism: Cucumis sativus
Source: Plant Reactome R-CSA-1119501; GO: L-methionine cycle (GO:0033353)

Inferred computationally, by protein orthology, from the curated rice pathway; names of forms and residue numbers follow that pathway's proteins.

Parent pathway: Amino acid metabolism

Steps in order:

1. Adenosylhomocysteinase
AdoHcy + H2O → LHCYS + Ade-Rib
Takes place in: cytosol
Enzyme or catalyst: LOC101209658, adenosylhomocysteinase activity (EC 3.13.2.1)
Where:
  AdoHcy = S-adenosyl-L-homocysteine zwitterion
  LHCYS = L-homocysteine
  Ade-Rib = adenosine
Next: step 2

2. 5-methyltetrahydropteroyltriglutamate--homocysteine S-methyltransferase
LHCYS + 5-methyltetrahydropteroyltri-L-glutamate → L-Met + tetrahydropteroyltri-L-glutamate
Takes place in: cytosol
Enzyme or catalyst: Homologues of 5-methyltetrahydropteroyltriglutamate--homocysteine methyltransferase (LOC_OS12G42876.1), 5-methyltetrahydropteroyltriglutamate-homocysteine S-methyltransferase activity (EC 2.1.1.14)
Where:
  5-methyltetrahydropteroyltri-L-glutamate = 5-methyltetrahydropteroyltri-L-glutamic acid
  L-Met = L-methionine zwitterion
  tetrahydropteroyltri-L-glutamate = tetrahydropteroyltri-L-glutamic acid
  Homologues of 5-methyltetrahydropteroyltriglutamate--homocysteine methyltransferase (LOC_OS12G42876.1) = any of LOC101218702, LOC101222636, LOC101203129
Follows, from another pathway: cystathionine beta-lyase (in Methionine biosynthesis II)
Next: step 3

3. Methionine adenosyltransferase
L-Met + ATP + H2O → AdoMet + Pi + PPi
Takes place in: cytosol
Enzyme or catalyst: Homologues of S-adenosylmethionine synthetase (LOC_OS05G04510.1), methionine adenosyltransferase activity (EC 2.5.1.6)
Where:
  AdoMet = S-adenosyl-L-methionine zwitterion
  Homologues of S-adenosylmethionine synthetase (LOC_OS05G04510.1) = any of Csa_7G419650, Csa_7G419610
Leads on, in another pathway, to: 1-aminocyclopropane-1-carboxylate synthase (in Methionine salvage pathway)

Genes (6): Csa_7G419610, Csa_7G419650, LOC101203129, LOC101209658, LOC101218702, LOC101222636